Viral life cycle - HIV-1 - Streptomyces angustmyceticus
KEGG pathway sanu03250
Organism: Streptomyces angustmyceticus (Prokaryotes > Bacteria > Actinomycetota > Streptomyces)
Projected from a reference pathway through KEGG orthologs, so not all of it need apply to this organism.
Class: Genetic Information Processing > Information processing in viruses

Genes:
- K7396_17835: peptidylprolyl isomerase [K03767; EC 5.2.1.8]
